1,4-dihydroxy-2-naphthoate biosynthesis in Streptomyces tirandamycinicus

Class: Quinol/quinone metabolism. Proteins placed by automatic annotation (unreviewed entries).

Other members. Genes: menC (DDW44_06255, A0A2S1SQ21)
